Amino acid metabolism > degradation > arginine > urease accessory protein activities > urease accessory protein (ureD)
Amborella trichopoda, MapMan bin assignment (PLAZA 5.0)

Identifier: 4.2.1.3.1
Parent bin: Amino acid metabolism > degradation > arginine > urease accessory protein activities

Genes assigned to this bin (2):
- ATR1094G001
- ATR1094G019
